Phosphatidylethanolamine biosynthesis in Lanius ludovicianus

Class: Phospholipid metabolism. Proteins placed by automatic annotation (unreviewed entries).

Other members. Genes: Pcyt2 (LANLUD_R06322, A0A7K5RQQ4), Pisd (LANLUD_R03002, A0A7K5RUS1)
